263819.5 (emmamglass/ProbioticsAndWomensHealth): Biosynthesis of unsaturated fatty acids
Organism: Yersinia aleksiciae
3 reactions and 7 genes.
The model file names no subsystems; reactions are grouped by the subsystem or pathway that their identifiers have in BiGG, VMH, KEGG or MetaCyc, so a group may be only a fragment of its pathway.
Gene identifiers with a prefix, such as yak:ACZ76_02780, appear to be sequence matches in KEGG and can belong to other species.

1. rxn07725 (rxn07725_c), EC 4.2.1.-
   (6Z,9Z,12Z,15Z,18Z,21Z)-3-Hydroxytetracosahexa-6,9,12,15,18,21- enoyl-CoA <-> (2E,6Z,9Z,12Z,15Z,18Z,21Z)-Tetracosahepta-2,6,9,12,15,18,21-enoyl- CoA + H2O  (cytosol)
   Genes: yak:ACZ76_02780 or yak:ACZ76_10570

2. rxn07741 (rxn07741_c), EC 4.2.1.-
   (6Z,9Z,12Z,15Z,18Z)-3-Hydroxytetracosapenta-6,9,12,15,18-enoyl-CoA <-> (2E,6Z,9Z,12Z,15Z,18Z)-Tetracosahexa-2,6,9,12,15,18-enoyl-CoA + H2O  (cytosol)
   Genes: yak:ACZ76_02780 or yak:ACZ76_10570

3. rxn07573 (rxn07573_c), EC 1.1.1.-
   3-Oxostearoyl-CoA + NADPH + H+ <-> 3-Hydroxystearoyl-CoA + NADP  (cytosol)
   Genes: lyb:C3943_21880 or ymo:HRD69_15820 or yak:ACZ76_17045 or pbj:VN24_08795 or yak:ACZ76_13115

Genes: yak:ACZ76_02780, yak:ACZ76_10570, lyb:C3943_21880, ymo:HRD69_15820, yak:ACZ76_17045, pbj:VN24_08795, yak:ACZ76_13115